N-acetylneuraminate degradation in Sciurus vulgaris

Class: Amino-sugar metabolism. Proteins placed by automatic annotation (unreviewed entries).

Sub-pathway: D-fructose 6-phosphate from N-acetylneuraminate
Step 4 of 5: N-acetylglucosamine-6-phosphate deacetylase (EC 3.5.1.25). Genes: AMDHD2 (A0A8D2DXI4)
  N-acetyl-D-glucosamine 6-phosphate + H2O = D-glucosamine 6-phosphate + acetate [RHEA:22936]

Not placed at a step:
Member: N-acylglucosamine 2-epimerase (EC 5.1.3.8). Genes: RENBP (A0A8D2DDD5)
  an N-acyl-D-glucosamine = an N-acyl-D-mannosamine [RHEA:19033]
